Organism: Gossypium hirsutum
Source: MapMan bin assignment (PLAZA 5.0)

Genes assigned to this bin (10):
Gohir.A01G179000, Gohir.A05G013000, Gohir.A06G052000, Gohir.A08G090200, Gohir.A13G201800, Gohir.D01G169800, Gohir.D05G014100, Gohir.D06G050900, Gohir.D08G101200, Gohir.D13G207600

MapMan bin: Protein modification > lipidation > Cys-linked S-acylation > protein S-acyltransferase
Identifier: 18.3.3.1
Parent bin: Protein modification > lipidation > Cys-linked S-acylation
